Ubiquinone and other terpenoid-quinone biosynthesis - Methylobacterium aquaticum
KEGG pathway maqu00130
Organism: Methylobacterium aquaticum (Prokaryotes > Bacteria > Alphaproteobacteria > Methylobacterium)
Genes are placed on KEGG's reference pathway by orthology. The organism may not use every step.
Class: Metabolism > Metabolism of cofactors and vitamins

[Ubiquinone biosynthesis, prokaryotes, chorismate (+ polyprenyl-PP) => ubiquinol (module M00117, partly present)]
1) Chorismate <=> 4-Hydroxybenzoate. Reaction R01302. No gene is listed for this step.
2) 4-Hydroxybenzoate + all-trans-Polyprenyl diphosphate => 4-Hydroxy-3-polyprenylbenzoate. all-trans-Polyprenyl diphosphate + 4-Hydroxybenzoate <=> 4-Hydroxy-3-polyprenylbenzoate + Diphosphate (R05000, EC 2.5.1.39). Catalysed by 4-hydroxybenzoate polyprenyltransferase: ubiA (Maq22A_1p31825).
3) 4-Hydroxy-3-polyprenylbenzoate => 2-Polyprenylphenol. 2-Polyprenylphenol + CO2 <=> 4-Hydroxy-3-polyprenylbenzoate (R04985, EC 4.1.1.98). Catalysed by flavin prenyltransferase: ubiX (Maq22A_c13960).
4) 2-Polyprenylphenol => 2-Polyprenyl-6-hydroxyphenol. Reaction R08768. No gene is listed for this step.
5) 2-Polyprenyl-6-hydroxyphenol => 2-Polyprenyl-6-methoxyphenol. 2-Polyprenyl-6-hydroxyphenol + S-Adenosyl-L-methionine <=> 2-Polyprenyl-6-methoxyphenol + S-Adenosyl-L-homocysteine (R08769, EC 2.1.1.222). Catalysed by 2-polyprenyl-6-hydroxyphenyl methylase / 3-demethylubiquinone-9 3-methyltransferase: ubiG (Maq22A_c01950).
6) 2-Polyprenyl-6-methoxyphenol => 2-Methoxy-6-all-trans-polyprenyl-1,4-benzoquinol. 2-Polyprenyl-6-methoxyphenol + Oxygen <=> 2-Methoxy-6-all-trans-polyprenyl-1,4-benzoquinol + H2O (R12658, EC 1.14.13.-). Catalysed by 2-octaprenyl-6-methoxyphenol hydroxylase: ubiH (Maq22A_c14815), ubiH (Maq22A_c18375).
7) 2-Methoxy-6-all-trans-polyprenyl-1,4-benzoquinol => 5-Methoxy-2-methyl-3-(all-trans-polyprenyl)benzene-1,4-diol. S-Adenosyl-L-methionine + 2-Methoxy-6-all-trans-polyprenyl-1,4-benzoquinol <=> S-Adenosyl-L-homocysteine + 5-Methoxy-2-methyl-3-(all-trans-polyprenyl)benzene-1,4-diol (R09737, EC 2.1.1.201). Catalysed by demethylmenaquinone methyltransferase / 2-methoxy-6-polyprenyl-1,4-benzoquinol methylase: ubiE (Maq22A_c25075).
8) 5-Methoxy-2-methyl-3-(all-trans-polyprenyl)benzene-1,4-diol => 3-Demethylubiquinol. Reaction R12067. No gene is listed for this step.
9) 3-Demethylubiquinol => Ubiquinol. S-Adenosyl-L-methionine + 3-Demethylubiquinol <=> S-Adenosyl-L-homocysteine + Ubiquinol (R12657, EC 2.1.1.64). Catalysed by 2-polyprenyl-6-hydroxyphenyl methylase / 3-demethylubiquinone-9 3-methyltransferase: ubiG.

[Further reactions]
Demethylmenaquinol => Menaquinol. Demethylmenaquinol + S-Adenosyl-L-methionine <=> Menaquinol + S-Adenosyl-L-homocysteine (R09736, EC 2.1.1.163). Catalysed by demethylmenaquinone methyltransferase / 2-methoxy-6-polyprenyl-1,4-benzoquinol methylase: ubiE.
Phylloquinone => Phylloquinol. Phylloquinone + NADH + H+ <=> Phylloquinol + NAD+ (R03816, EC 1.6.5.2). Catalysed by NAD(P)H dehydrogenase (quinone): mdaB (Maq22A_c12625); NAD(P)H dehydrogenase (quinone): wrbA (Maq22A_c08220).
Menaquinone => Menaquinol. Menaquinone + H+ + NADH <=> Menaquinol + NAD+ (R02964, EC 1.6.5.2). Catalysed by NAD(P)H dehydrogenase (quinone): mdaB; NAD(P)H dehydrogenase (quinone): wrbA.
3-(4-Hydroxyphenyl)pyruvate => Homogentisate. 3-(4-Hydroxyphenyl)pyruvate + Oxygen <=> Homogentisate + CO2 (R02521, EC 1.13.11.27). Catalysed by 4-hydroxyphenylpyruvate dioxygenase: Maq22A_c01290.
4-Hydroxybenzoyl-CoA => 4-Hydroxybenzoate. 4-Hydroxybenzoyl-CoA + H2O <=> 4-Hydroxybenzoate + CoA (R01301, EC 3.1.2.23). Catalysed by 4-hydroxybenzoyl-CoA thioesterase: fcbC (Maq22A_c00755).
2-Polyprenyl-6-methoxyphenol + Oxygen <=> 2-Polyprenyl-6-methoxy-1,4-benzoquinone + H2O (R08773, EC 1.14.13.-). Catalysed by 2-octaprenyl-6-methoxyphenol hydroxylase: ubiH.
2-Polyprenyl-6-methoxy-1,4-benzoquinone + S-Adenosyl-L-methionine <=> 2-Polyprenyl-3-methyl-6-methoxy-1,4-benzoquinone + S-Adenosyl-L-homocysteine (R08774). Catalysed by demethylmenaquinone methyltransferase / 2-methoxy-6-polyprenyl-1,4-benzoquinol methylase: ubiE.
